Pathway: Cyanoamino acid metabolism - Serratia ficaria
KEGG pathway sfj00460
Organism: Serratia ficaria (Prokaryotes > Bacteria > Enterobacteria > Serratia)
Projected from a reference pathway through KEGG orthologs, so not all of it need apply to this organism.
Class: Metabolism > Metabolism of other amino acids

## Reactions
- L-Aspartate => L-Asparagine. ATP + L-Aspartate + Ammonia <=> AMP + Diphosphate + L-Asparagine (R00483, EC 6.3.1.1). Catalysed by aspartate--ammonia ligase: asnA (SAMEA4384070_4830).
- L-Asparagine => L-Aspartate. L-Asparagine + H2O <=> L-Aspartate + Ammonia (R00485, EC 3.5.1.1). Catalysed by L-asparaginase: ansB_1 (SAMEA4384070_1744), ansB_2 (SAMEA4384070_2533), ansA (SAMEA4384070_2768); L-asparaginase / beta-aspartyl-peptidase: iaaA (SAMEA4384070_1588).
- 3-Cyano-L-alanine => gamma-Glutamyl-beta-cyanoalanine. 3-Cyano-L-alanine + L-Glutamate <=> gamma-Glutamyl-beta-cyanoalanine + H2O (R03970, EC 2.3.2.2). Catalysed by gamma-glutamyltranspeptidase / glutathione hydrolase: ggt_1 (SAMEA4384070_1086), ggt_2 (SAMEA4384070_2534).
- 3-Aminopropiononitrile => gamma-Glutamyl-beta-aminopropiononitrile. 3-Aminopropiononitrile + L-Glutamate <=> gamma-Glutamyl-beta-aminopropiononitrile + H2O (R03971, EC 2.3.2.2). Catalysed by gamma-glutamyltranspeptidase / glutathione hydrolase: ggt_1, ggt_2.
- Dhurrin => (S)-4-Hydroxymandelonitrile. Dhurrin + H2O <=> (S)-4-Hydroxymandelonitrile + beta-D-Glucose (R10035, EC 3.2.1.21). Catalysed by beta-glucosidase: bglX (SAMEA4384070_1433).
- Glycine <=> L-Serine. 5,10-Methylenetetrahydrofolate + Glycine + H2O <=> Tetrahydrofolate + L-Serine (R00945, EC 2.1.2.1). Catalysed by glycine hydroxymethyltransferase: glyA (SAMEA4384070_3748).
- Prunasin => Mandelonitrile. Prunasin + H2O <=> Mandelonitrile + D-Glucose (R02558, EC 3.2.1.21). Catalysed by beta-glucosidase: bglX.
- Amygdalin => Prunasin. Prunasin + D-Glucose <=> Amygdalin + H2O (R02985, EC 3.2.1.21). Catalysed by beta-glucosidase: bglX.
- Lotaustralin => (2R)-2-Hydroxy-2-methylbutanenitrile. Lotaustralin + H2O <=> (2R)-2-Hydroxy-2-methylbutanenitrile + beta-D-Glucose (R10039, EC 3.2.1.21). Catalysed by beta-glucosidase: bglX.
- Linamarin => Acetone cyanohydrin. Linamarin + H2O <=> Acetone cyanohydrin + beta-D-Glucose (R10040, EC 3.2.1.21). Catalysed by beta-glucosidase: bglX.
